One subsystem of EMBL GEMs Lactobacillus rennini DSM 20253, a genome-scale metabolic model of Lactobacillus rennini DSM 20253: 70 reactions and 35 genes.
The model file names no subsystems; reactions are grouped by the subsystem or pathway that their identifiers have in BiGG, VMH, KEGG or MetaCyc, so a group may be only a fragment of its pathway.

reaction | equation | compartment | EC | gene rule | PMID
Adenylate kinase | AMP + ATP <-> 2 ADP | cytosol | 2.7.4.3 | WP_057873805.1 | -
Adentylate kinase (GTP) | AMP + GTP <-> ADP + GDP | cytosol | 2.7.4.4 | WP_083485641.1 | -
Adentylate kinase (ITP) | AMP + ITP <-> ADP + IDP | cytosol | - | - | -
Adenylate cyclase | ATP -> CAMP + Diphosphate | cytosol | 4.6.1.1 | - | -
3',5'-cyclic-nucleotide phosphodiesterase | CAMP + H2O -> AMP + H+ | cytosol | 3.1.4.53 | WP_057874610.1 | -
Cytosine deaminase | Cytosine + H+ + H2O -> Ammonium + Uracil | cytosol | 3.5.4.1 | WP_057873793.1 | -
Dihydrouracil dehydrogenase (NAD) | 5,6-dihydrouracil + Nicotinamide adenine dinucleotide <-> H+ + Nicotinamide adenine dinucleotide - reduced + Uracil | cytosol | 1.3.1.1 | WP_057873699.1 and WP_057873710.1 | -
Deoxyuridine phosphorylase | Deoxyuridine + Phosphate <-> 2-Deoxy-D-ribose 1-phosphate + Uracil | cytosol | 2.4.2.4 | WP_057873205.1 | -
Purine-nucleoside phosphorylase (Deoxyadenosine) | Deoxyadenosine + Phosphate <-> 2-Deoxy-D-ribose 1-phosphate + Adenine | cytosol | 2.4.2.1 | WP_057874219.1 | -
Purine-nucleoside phosphorylase (Deoxyguanosine) | Deoxyguanosine + Phosphate <-> 2-Deoxy-D-ribose 1-phosphate + Guanine | cytosol | 2.4.2.4 | WP_057874219.1 | -
Purine-nucleoside phosphorylase (Deoxyinosine) | Deoxyinosine + Phosphate <-> 2-Deoxy-D-ribose 1-phosphate + Hypoxanthine | cytosol | 2.4.2.4 | WP_057874219.1 | -
Thymidine phosphorylase | Phosphate + Thymidine <-> 2-Deoxy-D-ribose 1-phosphate + Thymine | cytosol | 2.4.2.4 | WP_057873205.1 | -
Hypoxanthine dehydrogenase | H2O + Hypoxanthine + Nicotinamide adenine dinucleotide -> H+ + Nicotinamide adenine dinucleotide - reduced + Xanthine | cytosol | 1.17.1.4 | WP_057873974.1 or WP_057873976.1 | -
Purine-nucleoside phosphorylase (Xanthosine) | Phosphate + Xanthosine <-> Alpha-D-Ribose 1-phosphate + Xanthine | cytosol | 2.4.2.1 | WP_057874219.1 | -
Purine-nucleoside phosphorylase (Adenosine) | Adenosine + Phosphate <-> Adenine + Alpha-D-Ribose 1-phosphate | cytosol | 2.4.2.1 | WP_057874219.1 | -
Adenine phosphoribosyltransferase | Adenine + 5-Phospho-alpha-D-ribose 1-diphosphate -> AMP + Diphosphate | cytosol | 2.4.2.8 | WP_057872916.1 | -
Purine-nucleoside phosphorylase (Guanosine) | Guanosine + Phosphate <-> Guanine + Alpha-D-Ribose 1-phosphate | cytosol | 2.4.2.15 | WP_057874219.1 | -
Guanine phosphoribosyltransferase | Guanine + 5-Phospho-alpha-D-ribose 1-diphosphate -> GMP + Diphosphate | cytosol | 2.4.2.8 | WP_057872916.1 or WP_057873106.1 | -
Guanylate kinase (GMP:ATP) | ATP + GMP <-> ADP + GDP | cytosol | 2.7.4.8 | WP_057873167.1 or WP_083485641.1 | -
5'-nucleotidase (GMP) | GMP + H2O -> Guanosine + Phosphate | cytosol | 3.1.3.5 | WP_057873898.1 | -
Purine-nucleoside phosphorylase (Inosine) | Inosine + Phosphate <-> Hypoxanthine + Alpha-D-Ribose 1-phosphate | cytosol | 2.4.2.15 | WP_057874219.1 | -
Hypoxanthine phosphoribosyltransferase (Hypoxanthine) | Hypoxanthine + 5-Phospho-alpha-D-ribose 1-diphosphate -> IMP + Diphosphate | cytosol | 2.4.2.8 | WP_057873106.1 | -
5'-nucleotidase (IMP) | H2O + IMP -> Inosine + Phosphate | cytosol | 3.1.3.5 | WP_057873898.1 | -
Inosine hydrolase | H2O + Inosine -> Hypoxanthine + D-Ribose | cytosol | 3.2.2.8 | WP_057873892.1 | -
Pyrimidine-nucleoside phosphorylase (uracil) | Phosphate + Uridine <-> Alpha-D-Ribose 1-phosphate + Uracil | cytosol | 2.4.2.3 | WP_057873205.1 | -
Uracil phosphoribosyltransferase | 5-Phospho-alpha-D-ribose 1-diphosphate + Uracil -> Diphosphate + UMP | cytosol | 2.4.2.9 | WP_057873761.1 or WP_083485630.1 | -
5'-nucleotidase (UMP) | H2O + UMP -> Phosphate + Uridine | cytosol | 3.1.3.5 | WP_057873898.1 | -
Uridine kinase  ATPUridine | ATP + Uridine -> ADP + H+ + UMP | cytosol | 2.7.1.48 | WP_057873940.1 | -
UMP kinase | ATP + UMP <-> ADP + UDP | cytosol | 2.7.4.4 | WP_057872901.1 or WP_057873502.1 | -
Uridine kinase (GTP:Uridine) | GTP + Uridine -> GDP + H+ + UMP | cytosol | 2.7.1.48 | WP_057873940.1 | -
Xanthine dehydrogenase | H2O + Nicotinamide adenine dinucleotide + Xanthine -> H+ + Nicotinamide adenine dinucleotide - reduced + Urate | cytosol | 1.17.1.4 | WP_057873974.1 or WP_057873976.1 | -
Xanthine phosphoribosyltransferase | 5-Phospho-alpha-D-ribose 1-diphosphate + Xanthine -> Diphosphate + Xanthosine 5'-phosphate | cytosol | 2.4.2.8 | WP_057873286.1 | -
5'-nucleotidase (XMP) | H2O + Xanthosine 5'-phosphate -> Phosphate + Xanthosine | cytosol | 3.1.3.5 | WP_057873898.1 | -
Cytidylate kinase (CMP) | ATP + CMP <-> ADP + CDP | cytosol | 2.7.4.25 | WP_057873502.1 | -
Ribonucleoside-diphosphate reductase (CDP) | CDP + Reduced thioredoxin -> DCDP + H2O + Oxidized thioredoxin | cytosol | 1.17.4.1 | WP_057874339.1 or (WP_057874494.1 and WP_057874495.1) | -
Cytidylate kinase (dCMP) | ATP + DCMP <-> ADP + DCDP | cytosol | 2.7.4.25 | WP_057873502.1 | -
Deoxyadenylate kinase | ATP + DAMP <-> ADP + DADP | cytosol | 2.7.4.3 | WP_057873507.1 or WP_057873805.1 | -
Deoxycytidine deaminase | Deoxycytidine + H+ + H2O -> Deoxyuridine + Ammonium | cytosol | 3.5.4.5 | WP_057874221.1 | -
Deoxyuridine kinase (ATP:Deoxyuridine) | ATP + Deoxyuridine -> ADP + DUMP + H+ | cytosol | 2.7.1.21 | WP_057873766.1 | -
Thymidylate synthase | DUMP + 5,10-Methylenetetrahydrofolate -> 7,8-Dihydrofolate + DTMP | cytosol | 2.1.1.45 | WP_057873509.1 | -
DTMP kinase | ATP + DTMP <-> ADP + DTDP | cytosol | 2.7.4.9 | WP_057874504.1 | -
Nucleoside-diphosphate kinase (ATP:dTDP) | ATP + DTDP <-> ADP + DTTP | cytosol | 2.7.4.6 | - | -
Uridylate kinase (dUMP) | ATP + DUMP <-> ADP + DUDP | cytosol | 2.7.4.9 | WP_057872901.1 or WP_057873502.1 or WP_057874504.1 | -
Deoxyguanylate kinase (dGMP:ATP) | ATP + DGMP <-> ADP + DGDP | cytosol | 2.7.4.8 | WP_057873167.1 or WP_083485641.1 | -
Nucleoside-diphosphate kinase (ATP:dGDP) | ATP + DGDP <-> ADP + DGTP | cytosol | 2.7.4.6 | - | -
GTP amine hydrolysis (spontaneous) | GTP + H+ + H2O -> Ammonium + XTP | cytosol | - | none (spontaneous) | -
Nucleoside triphosphate pyrophosphorylase (xtp) | H2O + XTP -> H+ + Diphosphate + Xanthosine 5'-phosphate | cytosol | 3.6.1.66 | WP_057874336.1 | -
Nicotinate-nucleotide adenylyltransferase | ATP + H+ + Nicotinate D-ribonucleotide <-> Deamino-NAD+ + Diphosphate | cytosol | 2.7.7.18 | WP_057874846.1 | -
5'-nucleotidase (CMP) | CMP + H2O -> Cytidine + Phosphate | cytosol | 3.1.3.91 | WP_057873898.1 | -
Cytidine deaminase | Cytidine + H+ + H2O -> Ammonium + Uridine | cytosol | 3.5.4.5 | WP_057874221.1 | -
ATP:cytidine 5'-phosphotransferase | ATP + Cytidine -> ADP + CMP + H+ | cytosol | 2.7.1.48 | WP_057873940.1 | -
Cytidine kinase (GTP) | Cytidine + GTP -> CMP + GDP + H+ | cytosol | 2.7.1.48 | WP_057873940.1 | -
5'-nucleotidase (AMP) | AMP + H2O -> Adenosine + Phosphate | cytosol | 3.1.3.5 | WP_057873898.1 | -
Adenosine kinase | Adenosine + ATP -> ADP + AMP + H+ | cytosol | 2.7.1.74 | WP_057874570.1 | -
Nucleoside-triphosphatase (ITP) | H2O + ITP -> H+ + IDP + Phosphate | cytosol | 3.6.1.5 | WP_057873159.1 | -
Nucleoside-triphosphatase (GTP) | GTP + H2O -> GDP + H+ + Phosphate | cytosol | 3.6.5.6 | WP_057873159.1 | -
Nucleoside-triphosphatase (CTP) | CTP + H2O -> CDP + H+ + Phosphate | cytosol | 3.6.1.5 | WP_057873159.1 | -
Pyruvate kinase(2) | H+ + Phosphoenolpyruvate + UDP -> Pyruvate + UTP | cytosol | 2.7.1.40 | - | -
Ribonucleoside triphosphate reductase  UTP | Reduced thioredoxin + UTP -> DUTP + H2O + Oxidized thioredoxin | cytosol | 1.17.4.2 | WP_057873055.1 | -
DUTP diphosphatase | DUTP + H2O -> DUMP + H+ + Diphosphate | cytosol | 3.6.1.23 | WP_057873041.1 | -
Ribonucleoside-diphosphate reductase (ADP) | ADP + Reduced thioredoxin -> DADP + H2O + Oxidized thioredoxin | cytosol | 1.17.4.1 | WP_057874339.1 | -
Ribonucleoside-diphosphate reductase (GDP) | GDP + Reduced thioredoxin -> DGDP + H2O + Oxidized thioredoxin | cytosol | 1.17.4.1 | WP_057874339.1 or (WP_057874494.1 and WP_057874495.1) | -
Ribonucleoside-diphosphate reductase (UDP) | Reduced thioredoxin + UDP -> DUDP + H2O + Oxidized thioredoxin | cytosol | 1.17.4.1 | WP_057874339.1 | -
Ribonucleoside triphosphate reductase  ATP | ATP + Reduced thioredoxin -> DATP + H2O + Oxidized thioredoxin | cytosol | 1.17.4.2 | WP_057873055.1 | -
DATP amine hydrolysis (spontaneous) | DATP + H+ + H2O -> DITP + Ammonium | cytosol | - | none (spontaneous) | -
Nucleoside triphosphate pyrophosphorylase (ditp) | DITP + H2O -> DIMP + H+ + Diphosphate | cytosol | 3.6.1.66 | WP_057874336.1 | -
5'-nucleotidase (dIMP) | DIMP + H2O -> Deoxyinosine + Phosphate | cytosol | - | - | -
Ribonucleoside triphosphate reductase  GTP | GTP + Reduced thioredoxin -> DGTP + H2O + Oxidized thioredoxin | cytosol | 1.17.4.2 | WP_057873055.1 | -
Ribonucleoside triphosphate reductase  CTP | CTP + Reduced thioredoxin -> DCTP + H2O + Oxidized thioredoxin | cytosol | 1.17.4.2 | WP_057873055.1 | -
Thymidine kinase (ATP:thymidine) | ATP + Thymidine -> ADP + DTMP + H+ | cytosol | 2.7.1.21 | WP_057873766.1 | -

Subsystem: Nucleotide Salvage Pathway